A KEGG organism pathway
Organism: Fusarium pseudograminearum (Eukaryotes > Fungi > Ascomycetes > Sordariomycetes)
The steps and any description are KEGG's general ones. This genome's genes are matched to them by orthology.

Genes
FPSE_03978: hypothetical protein [K14617]
FPSE_00566: hypothetical protein [K05665; EC 7.6.2.3]
FPSE_02454: hypothetical protein [K05665; EC 7.6.2.3]
FPSE_04130: hypothetical protein [K05665; EC 7.6.2.3]
FPSE_06161: hypothetical protein [K05665; EC 7.6.2.3]

The pathway described above: Vitamin digestion and absorption - Fusarium pseudograminearum
KEGG pathway fpu04977
Class: Organismal Systems > Digestive system

Vitamins are a diverse and chemically unrelated group of organic substances that share a common feature of being essential for normal health and well-being. They catalyze numerous biochemical reactions. Because humans and other mammals cannot synthesize these compounds (except for some synthesis of niacin), they must obtain them from exogenous sources via intestinal absorption. Vitamins are classified based on their solubility in water or fat. Most of the water-soluble vitamins are transported across the small intestinal membrane by carrier-mediated mechanisms, but vitamin B12, cobalamin, is transported by a receptor-mediated mechanism. Intestinal absorption of fat-soluble vitamins requires all of the processes needed for fat absorption. After digestion, these vitamins and the products of pancreatic hydrolysis of triglycerides (TG) are emulsified by bile salts to form mixed micelles which are taken up by intestinal enterocytes and incorporated into chylomicrons (CM). CM are then secreted into the lymphatic system, and finally moves into the plasma.
